# Pyruvate metabolism - Actinotignum schaalii
KEGG pathway asg00620
Organism: Actinotignum schaalii (Prokaryotes > Bacteria > Actinomycetota > Actinotignum)
The steps and any description are KEGG's general ones. This genome's genes are matched to them by orthology.
Class: Metabolism > Carbohydrate metabolism

Pyruvate oxidation, pyruvate => acetyl-CoA (module M00307, complete in this genome):
Step 1: Pyruvate + Thiamin diphosphate => 2-(alpha-Hydroxyethyl)thiamine diphosphate. Pyruvate + Thiamin diphosphate <=> 2-(alpha-Hydroxyethyl)thiamine diphosphate + CO2 (R00014, EC 1.2.4.1). Catalysed by pyruvate dehydrogenase E1 component: FB03_01215.
Step 2: 2-(alpha-Hydroxyethyl)thiamine diphosphate + Enzyme N6-(lipoyl)lysine <=> [Dihydrolipoyllysine-residue acetyltransferase] S-acetyldihydrolipoyllysine + Thiamin diphosphate (R03270, EC 1.2.4.1). Catalysed by pyruvate dehydrogenase E1 component: FB03_01215.
Step 3: [Dihydrolipoyllysine-residue acetyltransferase] S-acetyldihydrolipoyllysine <=> Acetyl-CoA + Enzyme N6-(dihydrolipoyl)lysine. Acetyl-CoA + Enzyme N6-(dihydrolipoyl)lysine <=> CoA + [Dihydrolipoyllysine-residue acetyltransferase] S-acetyldihydrolipoyllysine (R02569, EC 2.3.1.12). Catalysed by pyruvate dehydrogenase E2 component (dihydrolipoyllysine-residue acetyltransferase): FB03_01310.
  Alternative to steps 1-3: Pyruvate => Acetyl-CoA. Pyruvate + CoA + NAD+ <=> Acetyl-CoA + CO2 + NADH + H+ (R00209, EC 1.2.1.104). Catalysed by pyruvate dehydrogenase E1 component: FB03_01215; dihydrolipoyl dehydrogenase: FB03_01315; pyruvate dehydrogenase E2 component (dihydrolipoyllysine-residue acetyltransferase): FB03_01310.
Step 4: Enzyme N6-(dihydrolipoyl)lysine <=> Enzyme N6-(lipoyl)lysine. Enzyme N6-(dihydrolipoyl)lysine + NAD+ <=> Enzyme N6-(lipoyl)lysine + NADH + H+ (R07618, EC 1.8.1.4). Catalysed by dihydrolipoyl dehydrogenase: FB03_01315.

Phosphate acetyltransferase-acetate kinase pathway, acetyl-CoA => acetate (module M00579, complete in this genome):
Step 1: Acetyl-CoA <=> Acetyl phosphate. Acetyl-CoA + Orthophosphate <=> CoA + Acetyl phosphate (R00230, EC 2.3.1.8). Catalysed by phosphate acetyltransferase: FB03_03560.
Step 2: Acetyl phosphate <=> Acetate. ATP + Acetate <=> ADP + Acetyl phosphate (R00315, EC 2.7.2.1). Catalysed by acetate kinase: FB03_03565.

C4-dicarboxylic acid cycle, NADP - malic enzyme type (module M00172, partly present):
Step 1: Phosphoenolpyruvate => Oxaloacetate. Orthophosphate + Oxaloacetate <=> H2O + Phosphoenolpyruvate + CO2 (R00345, EC 4.1.1.31). Catalysed by phosphoenolpyruvate carboxylase: FB03_02195.
Step 2: Oxaloacetate <=> (S)-Malate. Reaction R00343. No gene is listed for this step.
Step 3: (S)-Malate <=> Pyruvate + CO2. Reaction R00216. No gene is listed for this step.
Step 4: Pyruvate <=> Phosphoenolpyruvate. ATP + Pyruvate + Orthophosphate <=> AMP + Phosphoenolpyruvate + Diphosphate (R00206, EC 2.7.9.1). Catalysed by pyruvate, orthophosphate dikinase: FB03_05470.

Further reactions:
  Phosphoenolpyruvate => Pyruvate. ATP + Pyruvate <=> ADP + Phosphoenolpyruvate (R00200, EC 2.7.1.40). Catalysed by pyruvate kinase: FB03_01950.
  Acetyl-CoA + Formate <=> Pyruvate. Acetyl-CoA + Formate <=> CoA + Pyruvate (R00212, EC 2.3.1.54). Catalysed by formate C-acetyltransferase: FB03_03550.
  Acetyl-CoA => Acetoacetyl-CoA. 2 Acetyl-CoA <=> CoA + Acetoacetyl-CoA (R00238, EC 2.3.1.9). Catalysed by acetyl-CoA C-acetyltransferase: FB03_09020.
  (S)-Malate <=> Pyruvate. (S)-Malate + NAD+ <=> Pyruvate + CO2 + NADH + H+ (R00214, EC 1.1.1.38). Catalysed by malate dehydrogenase (oxaloacetate-decarboxylating): FB03_08935.
  Acetyl-CoA => Malonyl-CoA. ATP + Acetyl-CoA + HCO3- <=> ADP + Orthophosphate + Malonyl-CoA (R00742, EC 6.4.1.2). Catalysed by acetyl-CoA/propionyl-CoA/long-chain acyl-CoA carboxylase, biotin carboxylase, biotin carboxyl carrier protein: FB03_03390.
  Phosphoenolpyruvate => Pyruvate. Nucleoside triphosphate + Pyruvate <=> NDP + Phosphoenolpyruvate (R02320, EC 2.7.1.40). Catalysed by pyruvate kinase: FB03_01950.
  (S)-Malate <=> Fumarate. (S)-Malate <=> Fumarate + H2O (R01082, EC 4.2.1.2). Catalysed by fumarate hydratase, class II: fumC (FB03_08800).
  (S)-Lactate <=> Pyruvate. (S)-Lactate + NAD+ <=> Pyruvate + NADH + H+ (R00703, EC 1.1.1.27). Catalysed by L-lactate dehydrogenase: FB03_07380.
  Acetaldehyde <=> Acetyl-CoA. Acetaldehyde + CoA + NAD+ <=> Acetyl-CoA + NADH + H+ (R00228, EC 1.2.1.10). Catalysed by acetaldehyde dehydrogenase / alcohol dehydrogenase: FB03_05125.
  Ethanol <=> Acetaldehyde. Ethanol + NAD+ <=> Acetaldehyde + NADH + H+ (R00754, EC 1.1.1.1). Catalysed by S-(hydroxymethyl)glutathione dehydrogenase / alcohol dehydrogenase: FB03_03950; acetaldehyde dehydrogenase / alcohol dehydrogenase: FB03_05125; alcohol dehydrogenase, propanol-preferring: FB03_02890, FB03_08365.
  (R)-S-Lactoylglutathione => (R)-Lactate. (R)-S-Lactoylglutathione + H2O <=> Glutathione + (R)-Lactate (R01736, EC 3.1.2.6). Catalysed by hydroxyacylglutathione hydrolase: FB03_01625.

Modules complete in this genome:
  Phosphate acetyltransferase-acetate kinase pathway, acetyl-CoA => acetate (M00579)
  Pyruvate oxidation, pyruvate => acetyl-CoA (M00307)
